# Propanoate metabolism - Fibrella aestuarina
KEGG pathway fae00640
Organism: Fibrella aestuarina (Prokaryotes > Bacteria > Bacteroidota > Fibrella)
Projected from a reference pathway through KEGG orthologs, so not all of it need apply to this organism.
Class: Metabolism > Carbohydrate metabolism

## Propanoyl-CoA metabolism, propanoyl-CoA => succinyl-CoA (module M00741, partly present)
(1) Propanoyl-CoA => (S)-Methylmalonyl-CoA. ATP + Propanoyl-CoA + HCO3- <=> ADP + Orthophosphate + (S)-Methylmalonyl-CoA (R01859, EC 6.4.1.3). Catalysed by propionyl-CoA carboxylase beta subunit: FAES_2546.
(2) (S)-Methylmalonyl-CoA <=> (R)-Methylmalonyl-CoA. (R)-Methylmalonyl-CoA <=> (S)-Methylmalonyl-CoA (R02765, EC 5.1.99.1). Catalysed by methylmalonyl-CoA/ethylmalonyl-CoA epimerase: FAES_5021.
(3) (R)-Methylmalonyl-CoA <=> Succinyl-CoA (R00833, EC 5.4.99.2). Catalysed by methylmalonyl-CoA mutase: FAES_0665, mutA (FAES_5495).

## Further reactions
* Propenoyl-CoA <=> 3-Hydroxypropionyl-CoA. 3-Hydroxypropionyl-CoA <=> Propenoyl-CoA + H2O (R03045, EC 4.2.1.17). Catalysed by 3-hydroxyacyl-CoA dehydrogenase / enoyl-CoA hydratase / 3-hydroxybutyryl-CoA epimerase: FAES_1608.
* (Z)-But-2-ene-1,2,3-tricarboxylate <=> (2S,3R)-3-Hydroxybutane-1,2,3-tricarboxylate. (2S,3R)-3-Hydroxybutane-1,2,3-tricarboxylate <=> (Z)-But-2-ene-1,2,3-tricarboxylate + H2O (R04425, EC 4.2.1.99). Catalysed by aconitate hydratase A / 2-methylisocitrate dehydratase: FAES_2686.
* Propanoyl-CoA <=> Propionyladenylate. Propionyladenylate + CoA <=> AMP + Propanoyl-CoA (R00926, EC 6.2.1.1, 6.2.1.17). Catalysed by acetyl-CoA synthetase: FAES_2797; propionyl-CoA synthetase: FAES_2798.
* Propionyladenylate <=> Propanoate. ATP + Propanoate <=> Diphosphate + Propionyladenylate (R01354, EC 6.2.1.1, 6.2.1.17). Catalysed by acetyl-CoA synthetase: FAES_2797; propionyl-CoA synthetase: FAES_2798.
* Enzyme N6-(dihydrolipoyl)lysine => Enzyme N6-(lipoyl)lysine. Enzyme N6-(dihydrolipoyl)lysine + NAD+ <=> Enzyme N6-(lipoyl)lysine + NADH + H+ (R07618, EC 1.8.1.4). Catalysed by dihydrolipoyl dehydrogenase: FAES_1037, FAES_1864.
* Acetyl-CoA => Malonyl-CoA. ATP + Acetyl-CoA + HCO3- <=> ADP + Orthophosphate + Malonyl-CoA (R00742, EC 6.4.1.2). Catalysed by acetyl-CoA carboxylase, biotin carboxylase subunit: FAES_0951; acetyl-CoA carboxylase carboxyl transferase subunit alpha: FAES_2093; acetyl-CoA carboxylase carboxyl transferase subunit beta: FAES_0906; acetyl-CoA carboxylase biotin carboxyl carrier protein: FAES_0950.
* Succinate <=> Succinyl-CoA. ATP + Succinate + CoA <=> ADP + Orthophosphate + Succinyl-CoA (R00405, EC 6.2.1.5). Catalysed by succinyl-CoA synthetase alpha subunit: FAES_1933; succinyl-CoA synthetase beta subunit: FAES_5019.
